Urea degradation in Hebeloma cylindrosporum

Class: Nitrogen metabolism. Proteins placed by automatic annotation (unreviewed entries).

Sub-pathway: CO(2) and NH(3) from urea (urease route)
Step 1 of 1: urease (EC 3.5.1.5). Genes: M413DRAFT_447306 (A0A0C3C542)
  urea + 2 H2O + H(+) = hydrogencarbonate + 2 NH4(+) [RHEA:20557]
